Organism: Sinorhizobium terangae. Proteins placed by automatic annotation (unreviewed entries).

Sub-pathway: IMP from 5-formamido-1-(5-phospho-D-ribosyl)imidazole-4-carboxamide
Step 1 of 1: IMP cyclohydrolase (EC 3.5.4.10); phosphoribosylaminoimidazolecarboxamide formyltransferase (EC 2.1.2.3). Genes: purH (GHK62_18655, A0A6N7LHM8)
  IMP + H2O = 5-formamido-1-(5-phospho-D-ribosyl)imidazole-4-carboxamide [RHEA:18445]
  (6R)-10-formyltetrahydrofolate + 5-amino-1-(5-phospho-beta-D-ribosyl)imidazole-4-carboxamide = 5-formamido-1-(5-phospho-D-ribosyl)imidazole-4-carboxamide + (6S)-5,6,7,8-tetrahydrofolate [RHEA:22192]

Sub-pathway: N(1)-(5-phospho-D-ribosyl)glycinamide from 5-phospho-alpha-D-ribose 1-diphosphate
Step 1 of 2: amidophosphoribosyltransferase (EC 2.4.2.14). Genes: purF (GHK62_23745, A0A6N7LK09)
  5-phospho-beta-D-ribosylamine + L-glutamate + diphosphate = 5-phospho-alpha-D-ribose 1-diphosphate + L-glutamine + H2O [RHEA:14905]
Step 2 of 2: phosphoribosylamine--glycine ligase (EC 6.3.4.13). Genes: purD (GHK62_08510, A0A6N7LD18)
  5-phospho-beta-D-ribosylamine + glycine + ATP = N(1)-(5-phospho-beta-D-ribosyl)glycinamide + ADP + phosphate + H(+) [RHEA:17453]

Sub-pathway: N(2)-formyl-N(1)-(5-phospho-D-ribosyl)glycinamide from N(1)-(5-phospho-D-ribosyl)glycinamide (10-formyl THF route)
Step 1 of 1: phosphoribosylglycinamide formyltransferase 1 (EC 2.1.2.2). Genes: purN (GHK62_23470, A0A6N7LL88)
  N(1)-(5-phospho-beta-D-ribosyl)glycinamide + (6R)-10-formyltetrahydrofolate = N(2)-formyl-N(1)-(5-phospho-beta-D-ribosyl)glycinamide + (6S)-5,6,7,8-tetrahydrofolate + H(+) [RHEA:15053]

Sub-pathway: 5-amino-1-(5-phospho-D-ribosyl)imidazole from N(2)-formyl-N(1)-(5-phospho-D-ribosyl)glycinamide
Step 1 of 2: phosphoribosylformylglycinamidine synthase (EC 6.3.5.3). Genes: purL (GHK62_20375, A0A6N7LGQ9), purS (GHK62_20410, A0A6N7LIA1)
  N(2)-formyl-N(1)-(5-phospho-beta-D-ribosyl)glycinamide + L-glutamine + ATP + H2O = 2-formamido-N(1)-(5-O-phospho-beta-D-ribosyl)acetamidine + L-glutamate + ADP + phosphate + H(+) [RHEA:17129]
Step 1 of 2: phosphoribosylformylglycinamidine synthase (EC 6.3.5.3); glutaminase (EC 3.5.1.2). Genes: purQ (GHK62_20405, A0A6N7LIK1)
  N(2)-formyl-N(1)-(5-phospho-beta-D-ribosyl)glycinamide + L-glutamine + ATP + H2O = 2-formamido-N(1)-(5-O-phospho-beta-D-ribosyl)acetamidine + L-glutamate + ADP + phosphate + H(+) [RHEA:17129]
  L-glutamine + H2O = L-glutamate + NH4(+) [RHEA:15889]
Step 2 of 2: phosphoribosylformylglycinamidine cyclo-ligase (EC 6.3.3.1). Genes: purM (GHK62_23465, A0A6N7LLI1)
  2-formamido-N(1)-(5-O-phospho-beta-D-ribosyl)acetamidine + ATP = 5-amino-1-(5-phospho-beta-D-ribosyl)imidazole + ADP + phosphate + H(+) [RHEA:23032]

Sub-pathway: 5-amino-1-(5-phospho-D-ribosyl)imidazole-4-carboxylate from 5-amino-1-(5-phospho-D-ribosyl)imidazole (N5-CAIR route)
Step 1 of 2: 5-(carboxyamino)imidazole ribonucleotide synthase (EC 6.3.4.18). Genes: purK (GHK62_11965, A0A6N7LC86)
  5-amino-1-(5-phospho-beta-D-ribosyl)imidazole + hydrogencarbonate + ATP = 5-carboxyamino-1-(5-phospho-D-ribosyl)imidazole + ADP + phosphate + 2 H(+) [RHEA:19317]
Step 2 of 2: 5-(carboxyamino)imidazole ribonucleotide mutase (EC 5.4.99.18). Genes: purE (GHK62_11960, A0A6N7LCK0)
  5-carboxyamino-1-(5-phospho-D-ribosyl)imidazole + H(+) = 5-amino-1-(5-phospho-D-ribosyl)imidazole-4-carboxylate [RHEA:13193]

Sub-pathway: 5-amino-1-(5-phospho-D-ribosyl)imidazole-4-carboxamide from 5-amino-1-(5-phospho-D-ribosyl)imidazole-4-carboxylate
Step 1 of 2: phosphoribosylaminoimidazolesuccinocarboxamide synthase (EC 6.3.2.6). Genes: purC (GHK62_20415, A0A6N7LGN3)
  5-amino-1-(5-phospho-D-ribosyl)imidazole-4-carboxylate + L-aspartate + ATP = (2S)-2-[5-amino-1-(5-phospho-beta-D-ribosyl)imidazole-4-carboxamido]succinate + ADP + phosphate + 2 H(+) [RHEA:22628]
Step 2 of 2: adenylosuccinate lyase (EC 4.3.2.2). Genes: GHK62_20445 (A0A6N7LGX8)
  N(6)-(1,2-dicarboxyethyl)-AMP = fumarate + AMP [RHEA:16853]
  (2S)-2-[5-amino-1-(5-phospho-beta-D-ribosyl)imidazole-4-carboxamido]succinate = 5-amino-1-(5-phospho-beta-D-ribosyl)imidazole-4-carboxamide + fumarate [RHEA:23920]

Pathway: IMP biosynthesis via de novo pathway (purine metabolism) in Sinorhizobium terangae.
